Amino acid metabolism > amino acid degradation > branched-chain amino acids > acyl-CoA dehydrogenase oxidation > ETF electron transfer flavoprotein heterodimer
Oryza sativa Japonica Group, MapMan bin assignment (MapMan store resource 541)

Identifier: 4.6.7.8.1
Parent bin: Amino acid metabolism > amino acid degradation > branched-chain amino acids > acyl-CoA dehydrogenase oxidation
Child terms with annotated genes: Amino acid metabolism > amino acid degradation > branched-chain amino acids > acyl-CoA dehydrogenase oxidation > ETF electron transfer flavoprotein heterodimer > subunit alpha (1); Amino acid metabolism > amino acid degradation > branched-chain amino acids > acyl-CoA dehydrogenase oxidation > ETF electron transfer flavoprotein heterodimer > subunit beta (1)

Amino acid metabolism > amino acid degradation > branched-chain amino acids > acyl-CoA dehydrogenase oxidation > ETF electron transfer flavoprotein heterodimer > subunit alpha (1):
LOC4334698

Amino acid metabolism > amino acid degradation > branched-chain amino acids > acyl-CoA dehydrogenase oxidation > ETF electron transfer flavoprotein heterodimer > subunit beta (1):
LOC4335102
